menaquinol-4 biosynthesis I

Organism: Synechococcus sp. PCC 11901
Source: CyanoCyc_PCC11901 (gene list; steps from MetaCyc) (computationally predicted pathway/genome database)

Identifier: PWY-7996
Synonyms: MK-4 biosynthesis; menaquinone-4 biosynthesis
Pathway class: Menaquinol Biosynthesis
Expected taxonomic range: Cyanobacteriota; Bacillariophyta; Rhodophyta; Plasmodiidae

Reaction steps:
1. S-adenosyl-L-methionine + demethylmenaquinol-4 => menaquinol-4 + S-adenosyl-L-homocysteine + H+ (EC 2.1.1.163; RXN-19667)

Genes (1): FEK30_RS08860
